Pathway: Mannose type O-glycan biosynthesis - Frankliniella occidentalis (western flower thrips)
KEGG pathway foc00515
Organism: Frankliniella occidentalis (western flower thrips) (Eukaryotes > Animals > Insects > other Insecta)
The steps and any description are KEGG's general ones. This genome's genes are matched to them by orthology.
Class: Metabolism > Glycan biosynthesis and metabolism

O-glycan biosynthesis, mannose type (core M3) (module M00872, partly present):
1) Dolichyl phosphate D-mannose + [Protein]-L-serine => (Man)1 (Ser/Thr)1. Reaction R07620. No gene is listed for this step.
2) (Man)1 (Ser/Thr)1 => (GlcNAc)1 (Man)1 (Ser/Thr)1. UDP-N-acetyl-D-glucosamine + G13027 <=> UDP + G13087 (R11407, EC 2.4.1.312). Catalysed by protein O-mannose beta-1,4-N-acetylglucosaminyltransferase: 113204747.
3) (GlcNAc)1 (Man)1 (Ser/Thr)1 => O-mannose core M3. Reaction R12292. No gene is listed for this step.
4) O-mannose core M3 => Phospho-core M3. O-mannose core M3 + ATP <=> Phospho-core M3 + ADP (R12293, EC 2.7.1.183). Catalysed by glycoprotein-mannosyl O6-kinase: 113213134.
5) New starting compound: CTP + D-Ribitol 5-phosphate => CDP-ribitol. CTP + D-Ribitol 5-phosphate <=> Diphosphate + CDP-ribitol (R02921, EC 2.7.7.40). Catalysed by D-ribitol-5-phosphate cytidylyltransferase: 113207733.
6) CDP-ribitol + Phospho-core M3 => (GalNAc)1 (GlcNAc)1 (Man)1 (Rib-ol)1 (P)2 (Ser/Thr)1. Phospho-core M3 + CDP-ribitol <=> G13093 + CMP (R12294, EC 2.7.8.-). Catalysed by fukutin: 113211459.
7) (GalNAc)1 (GlcNAc)1 (Man)1 (Rib-ol)1 (P)2 (Ser/Thr)1 => (GalNAc)1 (GlcNAc)1 (Man)1 (Rib-ol)2 (P)3 (Ser/Thr)1. G13093 + CDP-ribitol <=> G13094 + CMP (R12295, EC 2.7.8.-). Catalysed by fukutin-related protein: 113209601.
8) (GalNAc)1 (GlcNAc)1 (Man)1 (Rib-ol)2 (P)3 (Ser/Thr)1 => (GalNAc)1 (GlcNAc)1 (Man)1 (Rib-ol)2 (Xyl)1 (P)3 (Ser/Thr)1. UDP-D-xylose + G13094 <=> UDP + G13095 (R12244, EC 2.4.2.61). Catalysed by alpha-dystroglycan beta1,4-xylosyltransferase: 113211456.
9) (GalNAc)1 (GlcNAc)1 (Man)1 (Rib-ol)2 (Xyl)1 (P)3 (Ser/Thr)1 => (GalNAc)1 (GlcA)1 (GlcNAc)1 (Man)1 (Rib-ol)2 (Xyl)1 (P)3 (Ser/Thr)1. Reaction R12296. No gene is listed for this step.
10) (GalNAc)1 (GlcA)1 (GlcNAc)1 (Man)1 (Rib-ol)2 (Xyl)1 (P)3 (Ser/Thr)1 => (GalNAc)1 (GlcA)1 (GlcNAc)1 (Man)1 (Rib-ol)2 (Xyl)2 (P)3 (Ser/Thr)1. G13096 + UDP-D-xylose <=> G13097 + UDP (R12297, EC 2.4.2.-). Catalysed by glycosyltransferase-like protein LARGE: 113202782.
11) (GalNAc)1 (GlcA)1 (GlcNAc)1 (Man)1 (Rib-ol)2 (Xyl)2 (P)3 (Ser/Thr)1 => (GalNAc)1 (GlcA)2 (GlcNAc)1 (Man)1 (Rib-ol)2 (Xyl)2 (P)3 (Ser/Thr)1. G13097 + UDP-D-glucuronate <=> G13098 + UDP (R12298, EC 2.4.1.-). Catalysed by glycosyltransferase-like protein LARGE: 113202782.

Further reactions:
- (Man)1 (Ser/Thr)1 => (GlcNAc)1 (Man)1 (Ser/Thr)1. UDP-N-acetyl-D-glucosamine + G13027 <=> UDP + G13026 (R07619, EC 2.4.1.-). Catalysed by beta-1,2-N-acetylglucosaminyltransferase: 113208628.
